Pathway: Biosynthesis of type II polyketide products - Streptomyces globosus
KEGG pathway sgz01057
Organism: Streptomyces globosus (Prokaryotes > Bacteria > Actinomycetota > Streptomyces)
Derived from the reference map by orthology, which does not show that the pathway is active here.
Class: Metabolism > Metabolism of terpenoids and polyketides

[Reactions]
* 4-Hydroxy-6-methylpretetramide => 4-Keto-anhydrotetracycline. 4-Hydroxy-6-methylpretetramide + NADPH + Oxygen + H+ <=> 4-Keto-anhydrotetracycline + NADP+ + H2O (R05462, EC 1.14.13.233). Catalysed by 6-methylpretetramide 4-monooxygenase / 4-hydroxy-6-methylpretetramide 12a-monooxygenase: C0216_31875.
* 6-Methylpretetramide => 4-Keto-anhydrotetracycline. 6-Methylpretetramide + 2 NADPH + 2 H+ + 2 Oxygen <=> 4-Keto-anhydrotetracycline + 2 NADP+ + 2 H2O (R09190, EC 1.14.13.232, 1.14.13.233). Catalysed by 6-methylpretetramide 4-monooxygenase / 4-hydroxy-6-methylpretetramide 12a-monooxygenase: C0216_31875.
* 7,9,12-Octaketide intermediate 3 => Octaketide bicyclic intermediate. 7,9,12-Octaketide intermediate 3 <=> Octaketide bicyclic intermediate + H2O (R09305, EC 4.-.-.-). Catalysed by cyclase: C0216_21835, C0216_32045.
